Polypeptide chain elongation in Rodentibacter mrazii

Class: Protein biosynthesis. Proteins placed by automatic annotation (unreviewed entries).

Other members. Genes: efp (BKK47_08290, A0A1V3IDZ8)
